RNA biosynthesis > transcriptional regulation > transcription factor (PHD)
Triticum dicoccoides, MapMan bin assignment (PLAZA 5.0)

Identifier: 15.5.29
Parent bin: RNA biosynthesis > transcriptional regulation

Genes assigned to this bin (11):
- LOC119269795 (PHD finger protein At1g33420-like)
- LOC119277792 (PHD finger protein At1g33420-like)
- LOC119295631 (DDT domain-containing protein PTM-like)
- LOC119297415 (PHD finger protein PERSISTENT TAPETAL CELL 1-like)
- LOC119353456 (DDT domain-containing protein PTM-like)
- LOC119362597 (DDT domain-containing protein PTM-like)
- TRIDC4AG029580
- TRIDC4AG041420
- TRIDC4BG014170
- TRIDC5AG022870
- TRIDC5BG023130
